Glycerolipid metabolism - Coccomyxa subellipsoidea
KEGG pathway csl00561
Organism: Coccomyxa subellipsoidea (Eukaryotes > Plants > Green algae > Trebouxiophyceae)
Derived from the reference map by orthology, which does not show that the pathway is active here.
Class: Metabolism > Lipid metabolism

[Triacylglycerol biosynthesis (module M00089, complete in this genome)]
Step 1: sn-Glycerol 3-phosphate => 1-Acyl-sn-glycerol 3-phosphate. sn-Glycerol 3-phosphate + Acyl-CoA <=> 1-Acyl-sn-glycerol 3-phosphate + CoA (R00851, EC 2.3.1.15). Catalysed by glycerol-3-phosphate O-acyltransferase: COCSUDRAFT_31435; glycerol-3-phosphate O-acyltransferase 3/4: COCSUDRAFT_4945.
Step 2: 1-Acyl-sn-glycerol 3-phosphate => Phosphatidate. Phosphatidate + CoA <=> 1-Acyl-sn-glycerol 3-phosphate + Acyl-CoA (R02241, EC 2.3.1.51). Catalysed by 1-acyl-sn-glycerol-3-phosphate acyltransferase: COCSUDRAFT_12863; lysophospholipid acyltransferase: COCSUDRAFT_27778; TAG lipase / steryl ester hydrolase / phospholipase A2 / LPA acyltransferase: COCSUDRAFT_20497.
Step 3: Phosphatidate => 1,2-Diacyl-sn-glycerol. Phosphatidate + H2O <=> 1,2-Diacyl-sn-glycerol + Orthophosphate (R02239, EC 3.1.3.4). Catalysed by diacylglycerol diphosphate phosphatase / phosphatidate phosphatase: COCSUDRAFT_66931.
Step 4: 1,2-Diacyl-sn-glycerol => Triacylglycerol. Triacylglycerol + CoA <=> 1,2-Diacyl-sn-glycerol + Acyl-CoA (R02251, EC 2.3.1.20). Catalysed by diacylglycerol O-acyltransferase 1: COCSUDRAFT_54084; diacylglycerol O-acyltransferase 2, plant: COCSUDRAFT_29040; diacylglycerol/phytol O-acyltransferase: COCSUDRAFT_27753.

[Acylglycerol degradation (module M00098, complete in this genome)]
Step 1: Triacylglycerol => 1,2-Diacyl-sn-glycerol. Triacylglycerol + H2O <=> 1,2-Diacyl-sn-glycerol + Fatty acid (R02250, EC 3.1.1.3). Catalysed by TAG lipase / steryl ester hydrolase / phospholipase A2 / LPA acyltransferase: COCSUDRAFT_20497.
Step 2: 1,2-Diacyl-sn-glycerol => 1-Acylglycerol. 1,2-Diacyl-sn-glycerol + H2O <=> 1-Acylglycerol + Fatty acid (R02687, EC 3.1.1.3). Catalysed by TAG lipase / steryl ester hydrolase / phospholipase A2 / LPA acyltransferase: COCSUDRAFT_20497.
Step 3: 1-Acylglycerol => Glycerol. 1-Acylglycerol + H2O <=> Glycerol + Fatty acid (R01351, EC 3.1.1.23). Catalysed by acylglycerol lipase: COCSUDRAFT_16077, COCSUDRAFT_35947, COCSUDRAFT_40270, COCSUDRAFT_65298.

[Sulfoquinovosyldiacylglycerol (SQDG) biosynthesis, glucose-1P => SQDG (module M01048, complete in this genome)]
Step 1: D-Glucose 1-phosphate => UDP-glucose. UTP + D-Glucose 1-phosphate <=> Diphosphate + UDP-glucose (R00289, EC 2.7.7.9). Catalysed by UTP---glucose-1-phosphate uridylyltransferase: COCSUDRAFT_27155.
Step 2: UDP-glucose => UDP-6-sulfoquinovose. UDP-glucose + Sulfite <=> UDP-6-sulfoquinovose + H2O (R05775, EC 3.13.1.1). Catalysed by UDP-sulfoquinovose synthase: COCSUDRAFT_54720.
Step 3: UDP-6-sulfoquinovose + 1,2-Diacyl-sn-glycerol => Sulfoquinovosyldiacylglycerol. UDP-6-sulfoquinovose + 1,2-Diacyl-sn-glycerol <=> Sulfoquinovosyldiacylglycerol + UDP (R06867). Catalysed by sulfoquinovosyltransferase: COCSUDRAFT_18860.

[Further reactions]
- Glycerol => sn-Glycerol 3-phosphate. ATP + Glycerol <=> ADP + sn-Glycerol 3-phosphate (R00847, EC 2.7.1.30). Catalysed by glycerol kinase: COCSUDRAFT_20832.
- 1,2-Diacyl-sn-glycerol => Phosphatidate. ATP + 1,2-Diacyl-sn-glycerol <=> ADP + Phosphatidate (R02240, EC 2.7.1.107). Catalysed by diacylglycerol kinase (ATP): COCSUDRAFT_67242.
- 1,2-Diacyl-3-beta-D-galactosyl-sn-glycerol => Digalactosyl-diacylglycerol. 1,2-Diacyl-3-beta-D-galactosyl-sn-glycerol + UDP-alpha-D-galactose <=> Digalactosyl-diacylglycerol + UDP (R04469, EC 2.4.1.241). Catalysed by digalactosyldiacylglycerol synthase: COCSUDRAFT_2635, COCSUDRAFT_27439, COCSUDRAFT_49349.
- Digalactosyl-diacylglycerol => 1,2-Diacyl-3-beta-D-galactosyl-sn-glycerol. Digalactosyl-diacylglycerol + H2O <=> 1,2-Diacyl-3-beta-D-galactosyl-sn-glycerol + D-Galactose (R04470, EC 3.2.1.22). Catalysed by alpha-galactosidase: COCSUDRAFT_16109, COCSUDRAFT_16143, COCSUDRAFT_17318, COCSUDRAFT_27646.
- 1,2-Diacyl-sn-glycerol => 1,2-Diacyl-3-beta-D-galactosyl-sn-glycerol. UDP-alpha-D-galactose + 1,2-Diacyl-sn-glycerol <=> UDP + 1,2-Diacyl-3-beta-D-galactosyl-sn-glycerol (R02691, EC 2.4.1.46). Catalysed by 1,2-diacylglycerol 3-beta-galactosyltransferase: COCSUDRAFT_35261.
- 1,2-Diacyl-sn-glycerol => Triacylglycerol. Phospholipid + 1,2-Diacyl-sn-glycerol <=> Lysophospholipid + Triacylglycerol (R05333, EC 2.3.1.158). Catalysed by phospholipid:diacylglycerol acyltransferase: COCSUDRAFT_37169.
- D-Glyceraldehyde <=> D-Glycerate. D-Glyceraldehyde + NAD+ + H2O <=> D-Glycerate + NADH + H+ (R01752, EC 1.2.1.3). Catalysed by aldehyde dehydrogenase (NAD+): COCSUDRAFT_12562, COCSUDRAFT_31641, COCSUDRAFT_54894.
- D-Glycerate => 3-Phospho-D-glycerate. ATP + D-Glycerate <=> ADP + 3-Phospho-D-glycerate (R01514, EC 2.7.1.31). Catalysed by D-glycerate 3-kinase: COCSUDRAFT_33494.
- Glycerol <=> D-Glyceraldehyde. Glycerol + NADP+ <=> D-Glyceraldehyde + NADPH + H+ (R01041, EC 1.1.1.2). Catalysed by alcohol dehydrogenase (NADP+): COCSUDRAFT_48592, COCSUDRAFT_56609, COCSUDRAFT_56610.

[Compounds on the reference map, across all species]
UDP-glucose; Acyl-CoA; sn-Glycerol 3-phosphate; D-Glucose 1-phosphate; Glycerone phosphate; Glycerol; Fatty acid; Acyl-[acyl-carrier protein]; Glycerone; 3-Phospho-D-glycerate; D-Glycerate; Phosphatidate; Triacylglycerol; D-Glyceraldehyde; 2-Phospho-D-glycerate; 1,2-Diacyl-sn-glycerol; 1-Acyl-sn-glycerol 3-phosphate; 3-Hydroxypropanal; 1-Acylglycerol; Acyl phosphate; Propane-1,3-diol; 1,2-Diacyl-3-beta-D-galactosyl-sn-glycerol; 3-D-Glucosyl-1,2-diacylglycerol; 2-Acyl-3-O-(beta-D-galactosyl)-sn-glycerol; 1,2-Diacyl-3-[3-(alpha-D-N-acetylneuraminyl)-beta-D-galactosyl]-sn-glycerol; 3-beta-D-Galactosyl-sn-glycerol; Digalactosyl-diacylglycerol; Acyl1-monogalactosyl-diacylglycerol; Diglucosyldiacylglycerol; Glycerophosphoglycoglycerolipid; Lipoteichoic acid; 1,2-Diacyl-3-alpha-D-glucosyl-sn-glycerol; alpha-Kojibiosyldiacylglycerol; UDP-6-sulfoquinovose; Sulfoquinovosyldiacylglycerol; Glycerophosphoglycoglycerolipid; Lipoteichoic acid; 1,2-Diacyl-3-O-[beta-D-galactosyl-(1->6)-beta-D-galactosyl]-sn-glycerol

[Modules complete in this genome]
- Acylglycerol degradation (M00098)
- Triacylglycerol biosynthesis (M00089)
- Sulfoquinovosyldiacylglycerol (SQDG) biosynthesis, glucose-1P => SQDG (M01048)

[Related pathways]
- Glycolysis / Gluconeogenesis; Fatty acid degradation; Glycerophospholipid metabolism
